Fatty acid synthesis in Clostridium hathewayi 12489931
Subsystem of AGORA2 Clostridium hathewayi 12489931, a genome-scale metabolic model of Clostridium hathewayi 12489931, version 2.01. It holds 92 reactions and 9 genes.

reaction | equation | compartment | EC | gene rule | PMID
3OAS100: 3-oxoacyl-[acyl-carrier-protein] synthase (n-C10:0) | proton + Malonyl-[acyl-carrier protein] + Octanoyl-ACP (n-C8:0ACP) -> 3-Oxodecanoyl-[acyl-carrier protein] + acyl carrier protein + Carbon dioxide | cytosol | 2.3.1.41 | (g.32467.CDS.5753) and (g.32467.CDS.5203) | -
3OAR100: 3-oxoacyl-[acyl-carrier-protein] reductase (n-C10:0) | 3-Oxodecanoyl-[acyl-carrier protein] + proton + Nicotinamide adenine dinucleotide phosphate - reduced <-> (R)-3-Hydroxydecanoyl-[acyl-carrier protein] + Nicotinamide adenine dinucleotide phosphate | cytosol | 1.1.1.100 | g.32467.CDS.434 or g.32467.CDS.1844 or g.32467.CDS.1235 or g.32467.CDS.2160 or g.32467.CDS.1894 or g.32467.CDS.5311 | -
3OAS10M11: 10-methyl-undecanoyl-ACPmalonyl-[acyl-carrier-protein] C-acyltransferase (decarboxylating) | 10-methyl-undecanoyl-ACP + proton + Malonyl-[acyl-carrier protein] -> 12-methyl-3-oxo-tridecanoyl-ACP + acyl carrier protein + Carbon dioxide | cytosol | 2.3.1.41 | (g.32467.CDS.5203) and (g.32467.CDS.5753) | -
3OAR12M13: 12-methyl-3-oxo-tridecanoyl-ACPNADP+ oxidoreductase | 12-methyl-3-oxo-tridecanoyl-ACP + proton + Nicotinamide adenine dinucleotide phosphate - reduced <-> 12-methyl-3-hydroxy-tridecanoyl-ACP + Nicotinamide adenine dinucleotide phosphate | cytosol | 1.1.1.100 | g.32467.CDS.5311 or g.32467.CDS.1894 or g.32467.CDS.434 or g.32467.CDS.1844 or g.32467.CDS.2160 or g.32467.CDS.1235 | -
3OAS120: 3-oxoacyl-[acyl-carrier-protein] synthase (n-C12:0) | Decanoyl-ACP (n-C10:0ACP) + proton + Malonyl-[acyl-carrier protein] -> 3-Oxododecanoyl-[acyl-carrier protein] + acyl carrier protein + Carbon dioxide | cytosol | 2.3.1.41 | (g.32467.CDS.5753) and (g.32467.CDS.5203) | -
3OAR120: 3-oxoacyl-[acyl-carrier-protein] reductase (n-C12:0) | 3-Oxododecanoyl-[acyl-carrier protein] + proton + Nicotinamide adenine dinucleotide phosphate - reduced <-> (R)-3-Hydroxydodecanoyl-[acyl-carrier protein] + Nicotinamide adenine dinucleotide phosphate | cytosol | 1.1.1.100 | g.32467.CDS.5311 or g.32467.CDS.434 or g.32467.CDS.1844 or g.32467.CDS.2160 or g.32467.CDS.1235 or g.32467.CDS.1894 | -
3OAS121: 3-oxoacyl-[acyl-carrier-protein] synthase (n-C12:1) | cis-dec-3-enoyl-[acyl-carrier protein] (n-C10:1) + proton + Malonyl-[acyl-carrier protein] -> 3-oxo-cis-dodec-5-enoyl-[acyl-carrier protein] + acyl carrier protein + Carbon dioxide | cytosol | 2.3.1.41 | - | -
3OAS12M13: 12-methyl-tridecanoyl-ACPmalonyl-[acyl-carrier-protein] C-acyltransferase (decarboxylating) | 12-methyl-tridecanoyl-ACP + proton + Malonyl-[acyl-carrier protein] -> 14-methyl-3-oxo-pentadecanoyl-ACP + acyl carrier protein + Carbon dioxide | cytosol | 2.3.1.41 | (g.32467.CDS.5753) and (g.32467.CDS.5203) | -
3OAR14M15: 14-methyl-3-oxo-pentadecanoyl-ACPNADP+ oxidoreductase | 14-methyl-3-oxo-pentadecanoyl-ACP + proton + Nicotinamide adenine dinucleotide phosphate - reduced <-> 14-methyl-3-hydroxy-pentadecanoyl-ACP + Nicotinamide adenine dinucleotide phosphate | cytosol | 1.1.1.100 | g.32467.CDS.5311 or g.32467.CDS.1894 or g.32467.CDS.434 or g.32467.CDS.1844 or g.32467.CDS.2160 or g.32467.CDS.1235 | -
3OAS140: 3-oxoacyl-[acyl-carrier-protein] synthase (n-C14:0) | Dodecanoyl-ACP (n-C12:0ACP) + proton + Malonyl-[acyl-carrier protein] -> 3-Oxotetradecanoyl-[acyl-carrier protein] + acyl carrier protein + Carbon dioxide | cytosol | 2.3.1.41 | (g.32467.CDS.5753) and (g.32467.CDS.5203) | -
3OAR140: 3-oxoacyl-[acyl-carrier-protein] reductase (n-C14:0) | 3-Oxotetradecanoyl-[acyl-carrier protein] + proton + Nicotinamide adenine dinucleotide phosphate - reduced <-> (R)-3-Hydroxytetradecanoyl-[acyl-carrier protein] + Nicotinamide adenine dinucleotide phosphate | cytosol | 1.1.1.100 | g.32467.CDS.5311 or g.32467.CDS.1894 or g.32467.CDS.434 or g.32467.CDS.1844 or g.32467.CDS.2160 or g.32467.CDS.1235 | -
3OAS160: 3-oxoacyl-[acyl-carrier-protein] synthase (n-C16:0) | proton + Malonyl-[acyl-carrier protein] + Myristoyl-ACP (n-C14:0ACP) -> 3-Oxohexadecanoyl-[acyl-carrier protein] + acyl carrier protein + Carbon dioxide | cytosol | 2.3.1.41 | (g.32467.CDS.5753) and (g.32467.CDS.5203) | -
3OAR160: 3-oxoacyl-[acyl-carrier-protein] reductase (n-C16:0) | 3-Oxohexadecanoyl-[acyl-carrier protein] + proton + Nicotinamide adenine dinucleotide phosphate - reduced <-> R-3-hydroxypalmitoyl-[acyl-carrier protein] + Nicotinamide adenine dinucleotide phosphate | cytosol | 1.1.1.100 | g.32467.CDS.1235 or g.32467.CDS.2160 or g.32467.CDS.434 or g.32467.CDS.1844 or g.32467.CDS.1894 or g.32467.CDS.5311 | -
3OAS161: 3-oxoacyl-[acyl-carrier-protein] synthase (n-C16:1) | proton + Malonyl-[acyl-carrier protein] + cis-tetradec-7-enoyl-[acyl-carrier protein] (n-C14:1) -> 3-oxo-cis-palm-9-eoyl-[acyl-carrier protein] + acyl carrier protein + Carbon dioxide | cytosol | 2.3.1.41 | - | -
3OAS180: 3-oxoacyl-[acyl-carrier-protein] synthase (n-C18:0) | proton + Malonyl-[acyl-carrier protein] + Palmitoyl-ACP (n-C16:0ACP) -> 3-Oxooctadecanoyl-[acyl-carrier protein] + acyl carrier protein + Carbon dioxide | cytosol | 2.3.1.41 | (g.32467.CDS.5203) and (g.32467.CDS.5753) | -
3OAR180: 3-oxoacyl-[acyl-carrier-protein] reductase (n-C18:0) | 3-Oxooctadecanoyl-[acyl-carrier protein] + proton + Nicotinamide adenine dinucleotide phosphate - reduced <-> (R)-3-Hydroxyoctadecanoyl-[acyl-carrier protein] + Nicotinamide adenine dinucleotide phosphate | cytosol | 1.1.1.100 | g.32467.CDS.1894 or g.32467.CDS.1844 or g.32467.CDS.434 or g.32467.CDS.1235 or g.32467.CDS.2160 or g.32467.CDS.5311 | -
3OAS181: 3-oxoacyl-[acyl-carrier-protein] synthase (n-C18:1) | proton + cis-hexadec-9-enoyl-[acyl-carrier protein] (n-C16:1) + Malonyl-[acyl-carrier protein] -> 3-oxo-cis-vacc-11-enoyl-[acyl-carrier protein] + acyl carrier protein + Carbon dioxide | cytosol | 2.3.1.41 | - | -
3OAS2M3: 2-methylpropionyl-ACPmalonyl-[acyl-carrier-protein] C-acyltransferase (decarboxylating) | 2-methylpropionyl-ACP,isobutyryl-ACP + proton + Malonyl-[acyl-carrier protein] -> 4-methyl-3-oxo-pentanoyl-ACP + acyl carrier protein + Carbon dioxide | cytosol | 2.3.1.41 | (g.32467.CDS.5753) and (g.32467.CDS.5203) | -
3OAR4M5: 4-methyl-3-oxo-pentanoyl-ACPNADP+ oxidoreductase | 4-methyl-3-oxo-pentanoyl-ACP + proton + Nicotinamide adenine dinucleotide phosphate - reduced <-> 4-methyl-3-hydroxy-pentanoyl-ACP + Nicotinamide adenine dinucleotide phosphate | cytosol | 1.1.1.100 | g.32467.CDS.434 or g.32467.CDS.1844 or g.32467.CDS.2160 or g.32467.CDS.1235 or g.32467.CDS.1894 or g.32467.CDS.5311 | -
3OAS3M4: 3-methylbutanoyl-ACPmalonyl-[acyl-carrier-protein] C-acyltransferase (decarboxylating) | 3-methylbutanoyl-ACP,isovaleryl-ACP + proton + Malonyl-[acyl-carrier protein] -> 5-methyl-3-oxo-hexanoyl-ACP + acyl carrier protein + Carbon dioxide | cytosol | 2.3.1.41 | (g.32467.CDS.5753) and (g.32467.CDS.5203) | -
3OAR5M6: 5-methyl-3-oxo-hexanoyl-ACPNADP+ oxidoreductase | 5-methyl-3-oxo-hexanoyl-ACP + proton + Nicotinamide adenine dinucleotide phosphate - reduced <-> 5-methyl-3-hydroxy-hexanoyl-ACP + Nicotinamide adenine dinucleotide phosphate | cytosol | 1.1.1.100 | g.32467.CDS.1235 or g.32467.CDS.2160 or g.32467.CDS.1844 or g.32467.CDS.434 or g.32467.CDS.1894 or g.32467.CDS.5311 | -
3HAD5M6: 5-methyl-3-hydroxy-hexanoyl-ACP hydro-lyase | 5-methyl-3-hydroxy-hexanoyl-ACP -> 5-methyl-trans-hex-2-enoyl-ACP + Water | cytosol | 4.2.1.59 | - | -
EAR5M6: 5mthex2eACP[c][e]:nad[c]P+ oxidoreductase (A-specific) | 5-methyl-trans-hex-2-enoyl-ACP + proton + Nicotinamide adenine dinucleotide phosphate - reduced -> 5-methyl-hexanoyl-ACP + Nicotinamide adenine dinucleotide phosphate | cytosol | 1.3.1.10 | - | -
3OAS5M6: 5-methyl-hexanoyl-ACPmalonyl-[acyl-carrier-protein] C-acyltransferase (decarboxylating) | 5-methyl-hexanoyl-ACP + proton + Malonyl-[acyl-carrier protein] -> 7-methyl-3-oxo-octanoyl-ACP + acyl carrier protein + Carbon dioxide | cytosol | 2.3.1.41 | (g.32467.CDS.5753) and (g.32467.CDS.5203) | -
3OAR7M8: 7-methyl-3-oxo-octanoyl-ACPNADP+ oxidoreductase | 7-methyl-3-oxo-octanoyl-ACP + proton + Nicotinamide adenine dinucleotide phosphate - reduced <-> 7-methyl-3-hydroxy-octanoyl-ACP + Nicotinamide adenine dinucleotide phosphate | cytosol | 1.1.1.100 | g.32467.CDS.1844 or g.32467.CDS.434 or g.32467.CDS.1235 or g.32467.CDS.2160 or g.32467.CDS.1894 or g.32467.CDS.5311 | -
3HAD7M8: 7-methyl-3-hydroxy-octanoyl-ACP hydro-lyase | 7-methyl-3-hydroxy-octanoyl-ACP -> 7-methyl-trans-oct-2-enoyl-ACP + Water | cytosol | 4.2.1.59 | - | -
EAR7M8x: 7-methyl-trans-oct-2-enoyl-ACPNAD+ oxidoreductase (A-specific) | 7-methyl-trans-oct-2-enoyl-ACP + proton + Nicotinamide adenine dinucleotide - reduced -> 7-methyl-octanoyl-ACP + Nicotinamide adenine dinucleotide | cytosol | 1.3.1.9 | - | -
3OAS7M8: 7-methyl-octanoyl-ACPmalonyl-[acyl-carrier-protein] C-acyltransferase (decarboxylating) | 7-methyl-octanoyl-ACP + proton + Malonyl-[acyl-carrier protein] -> 9-methyl-3-oxo-decanoyl-ACP + acyl carrier protein + Carbon dioxide | cytosol | 2.3.1.41 | (g.32467.CDS.5753) and (g.32467.CDS.5203) | -
3OAR9M10: 9-methyl-3-oxo-decanoyl-ACPNADP+ oxidoreductase | 9-methyl-3-oxo-decanoyl-ACP + proton + Nicotinamide adenine dinucleotide phosphate - reduced <-> 9-methyl-3-hydroxy-decanoyl-ACP + Nicotinamide adenine dinucleotide phosphate | cytosol | 1.1.1.100 | g.32467.CDS.5311 or g.32467.CDS.1894 or g.32467.CDS.1844 or g.32467.CDS.434 or g.32467.CDS.1235 or g.32467.CDS.2160 | -
3HAD9M10: 9-methyl-3-hydroxy-decanoyl-ACP hydro-lyase | 9-methyl-3-hydroxy-decanoyl-ACP -> 9-methyl-trans-dec-2-enoyl-ACP + Water | cytosol | 4.2.1.59 | - | -
EAR9M10x: 9-methyl-trans-dec-2-enoyl-ACPNAD+ oxidoreductase (A-specific) | 9-methyl-trans-dec-2-enoyl-ACP + proton + Nicotinamide adenine dinucleotide - reduced -> 9-methyl-decanoyl-ACP + Nicotinamide adenine dinucleotide | cytosol | 1.3.1.9 | - | -
3OAS9M10: 9-methyl-decanoyl-ACPmalonyl-[acyl-carrier-protein] C-acyltransferase (decarboxylating) | 9-methyl-decanoyl-ACP + proton + Malonyl-[acyl-carrier protein] -> 11-methyl-3-oxo-dodecanoyl-ACP + acyl carrier protein + Carbon dioxide | cytosol | 2.3.1.41 | (g.32467.CDS.5753) and (g.32467.CDS.5203) | -
3OAR11M12: 11-methyl-3-oxo-dodecanoyl-ACPNADP+ oxidoreductase | 11-methyl-3-oxo-dodecanoyl-ACP + proton + Nicotinamide adenine dinucleotide phosphate - reduced <-> 11-methyl-3-hydroxy-dodecanoyl-ACP + Nicotinamide adenine dinucleotide phosphate | cytosol | 1.1.1.100 | g.32467.CDS.434 or g.32467.CDS.1844 or g.32467.CDS.1235 or g.32467.CDS.2160 or g.32467.CDS.1894 or g.32467.CDS.5311 | -
3HAD11M12: 11-methyl-3-hydroxy-dodecanoyl-ACP hydro-lyase | 11-methyl-3-hydroxy-dodecanoyl-ACP -> 11-methyl-trans-dodec-2-enoyl-ACP + Water | cytosol | 4.2.1.59 | - | -
EAR11M12x: 11-methyl-trans-dodec-2-enoyl-ACPNAD+ oxidoreductase (A-specific) | 11-methyl-trans-dodec-2-enoyl-ACP + proton + Nicotinamide adenine dinucleotide - reduced -> 11-methyl-dodecanoyl-ACP + Nicotinamide adenine dinucleotide | cytosol | 1.3.1.9 | - | -
3OAS11M12: 11-methyl-dodecanoyl-ACPmalonyl-[acyl-carrier-protein] C-acyltransferase (decarboxylating) | 11-methyl-dodecanoyl-ACP + proton + Malonyl-[acyl-carrier protein] -> 13-methyl-3-oxo-tetra-decanoyl-ACP + acyl carrier protein + Carbon dioxide | cytosol | 2.3.1.41 | (g.32467.CDS.5203) and (g.32467.CDS.5753) | -
3OAR13M14: 13-methyl-3-oxo-tetra-decanoyl-ACPNADP+ oxidoreductase | 13-methyl-3-oxo-tetra-decanoyl-ACP + proton + Nicotinamide adenine dinucleotide phosphate - reduced <-> 13-methyl-3-hydroxy-tetra-decanoyl-ACP + Nicotinamide adenine dinucleotide phosphate | cytosol | 1.1.1.100 | g.32467.CDS.1894 or g.32467.CDS.2160 or g.32467.CDS.1235 or g.32467.CDS.434 or g.32467.CDS.1844 or g.32467.CDS.5311 | -
3HAD13M14: 13-methyl-3-hydroxy-tetra-decanoyl-ACP hydro-lyase | 13-methyl-3-hydroxy-tetra-decanoyl-ACP -> 13-methyl-trans-tetra-dec-2-enoyl-ACP + Water | cytosol | 4.2.1.59 | - | -
EAR13M14x: 13-methyl-trans-tetra-dec-2-enoyl-ACPNAD+ oxidoreductase (A-specific) | 13-methyl-trans-tetra-dec-2-enoyl-ACP + proton + Nicotinamide adenine dinucleotide - reduced -> 13-methyl-tetra-decanoyl-ACP + Nicotinamide adenine dinucleotide | cytosol | 1.3.1.9 | - | -
3OAS13M14: 13-methyl-tetra-decanoyl-ACPmalonyl-[acyl-carrier-protein] C-acyltransferase (decarboxylating) | 13-methyl-tetra-decanoyl-ACP + proton + Malonyl-[acyl-carrier protein] -> 15-methyl-3-oxo-hexa-decanoyl-ACP + acyl carrier protein + Carbon dioxide | cytosol | 2.3.1.41 | (g.32467.CDS.5203) and (g.32467.CDS.5753) | -
3OAR15M16: 15-methyl-3-oxo-hexa-decanoyl-ACPNADP+ oxidoreductase | 15-methyl-3-oxo-hexa-decanoyl-ACP + proton + Nicotinamide adenine dinucleotide phosphate - reduced <-> 15-methyl-3-hydroxy-hexa-decanoyl-ACP + Nicotinamide adenine dinucleotide phosphate | cytosol | 1.1.1.100 | g.32467.CDS.5311 or g.32467.CDS.2160 or g.32467.CDS.1235 or g.32467.CDS.1844 or g.32467.CDS.434 or g.32467.CDS.1894 | -
3HAD15M16: 15-methyl-3-hydroxy-hexa-decanoyl-ACP hydro-lyase | 15-methyl-3-hydroxy-hexa-decanoyl-ACP -> 15-methyl-trans-hexa-dec-2-enoyl-ACP + Water | cytosol | 4.2.1.59 | - | -
EAR15M16x: 15-methyl-trans-hexa-dec-2-enoyl-ACPNAD+ oxidoreductase (A-specific) | 15-methyl-trans-hexa-dec-2-enoyl-ACP + proton + Nicotinamide adenine dinucleotide - reduced -> 15-methyl-hexa-decanoyl-ACP + Nicotinamide adenine dinucleotide | cytosol | 1.3.1.9 | - | -
3OAS4M3O6: 4-methyl-3-oxo-hexanoyl-ACPmalonyl-[acyl-carrier-protein] C-acyltransferase (decarboxylating) | 2-methylbutanoyl-ACP,2-methylbutyryl-ACP + proton + Malonyl-[acyl-carrier protein] -> 4-methyl-3-oxo-hexanoyl-ACP + acyl carrier protein + Carbon dioxide | cytosol | 2.3.1.41 | (g.32467.CDS.5753) and (g.32467.CDS.5203) | -
3OAR4M6: 4-methyl-3-oxo-hexanoyl-ACPNADP+ oxidoreductase | 4-methyl-3-oxo-hexanoyl-ACP + proton + Nicotinamide adenine dinucleotide phosphate - reduced <-> 4-methyl-3-hydroxy-hexanoyl-ACP + Nicotinamide adenine dinucleotide phosphate | cytosol | 1.1.1.100 | g.32467.CDS.1894 or g.32467.CDS.2160 or g.32467.CDS.1235 or g.32467.CDS.1844 or g.32467.CDS.434 or g.32467.CDS.5311 | -
3HAD4M6: 4-methyl-3-hydroxy-hexanoyl-ACP hydro-lyase | 4-methyl-3-hydroxy-hexanoyl-ACP -> 4-methyl-trans-hex-2-enoyl-ACP + Water | cytosol | 4.2.1.59 | - | -
EAR4M6x: 4-methyl-trans-hex-2-enoyl-ACPNAD+ oxidoreductase (A-specific) | 4-methyl-trans-hex-2-enoyl-ACP + proton + Nicotinamide adenine dinucleotide - reduced -> 4-methyl-hexanoyl-ACP + Nicotinamide adenine dinucleotide | cytosol | 1.3.1.9 | - | -
3OAS4M6: 4-methyl-hexanoyl-ACPmalonyl-[acyl-carrier-protein] C-acyltransferase (decarboxylating) | 4-methyl-hexanoyl-ACP + proton + Malonyl-[acyl-carrier protein] -> 6-methyl-3-oxo-octanoyl-ACP + acyl carrier protein + Carbon dioxide | cytosol | 2.3.1.41 | (g.32467.CDS.5753) and (g.32467.CDS.5203) | -
3OAR6M8: 6-methyl-3-oxo-octanoyl-ACPNADP+ oxidoreductase | 6-methyl-3-oxo-octanoyl-ACP + proton + Nicotinamide adenine dinucleotide phosphate - reduced <-> 6-methyl-3-hydroxy-octanoyl-ACP + Nicotinamide adenine dinucleotide phosphate | cytosol | 1.1.1.100 | g.32467.CDS.1894 or g.32467.CDS.2160 or g.32467.CDS.1235 or g.32467.CDS.434 or g.32467.CDS.1844 or g.32467.CDS.5311 | -
3HAD6M8: 6-methyl-3-hydroxy-octanoyl-ACP hydro-lyase | 6-methyl-3-hydroxy-octanoyl-ACP -> 6-methyl-trans-oct-2-enoyl-ACP + Water | cytosol | 4.2.1.59 | - | -
EAR6M8: 6mtoct2eACP[c][e]:nad[c]P+ oxidoreductase (A-specific) | 6-methyl-trans-oct-2-enoyl-ACP + proton + Nicotinamide adenine dinucleotide phosphate - reduced -> 6-methyl-octanoyl-ACP + Nicotinamide adenine dinucleotide phosphate | cytosol | 1.3.1.10 | - | -
3OAS6M8: 6-methyl-octanoyl-ACPmalonyl-[acyl-carrier-protein] C-acyltransferase (decarboxylating) | 6-methyl-octanoyl-ACP + proton + Malonyl-[acyl-carrier protein] -> 8-methyl-3-oxo-decanoyl-ACP + acyl carrier protein + Carbon dioxide | cytosol | 2.3.1.41 | (g.32467.CDS.5203) and (g.32467.CDS.5753) | -
3OAR8M10: 8-methyl-3-oxo-decanoyl-ACPNADP+ oxidoreductase | 8-methyl-3-oxo-decanoyl-ACP + proton + Nicotinamide adenine dinucleotide phosphate - reduced <-> 8-methyl-3-hydroxy-decanoyl-ACP + Nicotinamide adenine dinucleotide phosphate | cytosol | 1.1.1.100 | g.32467.CDS.434 or g.32467.CDS.1844 or g.32467.CDS.1235 or g.32467.CDS.2160 or g.32467.CDS.1894 or g.32467.CDS.5311 | -
3HAD8M10: 8-methyl-3-hydroxy-decanoyl-ACP hydro-lyase | 8-methyl-3-hydroxy-decanoyl-ACP -> 8-methyl-trans-dec-2-enoyl-ACP + Water | cytosol | 4.2.1.59 | - | -
EAR8M10x: 8-methyl-trans-dec-2-enoyl-ACPNAD+ oxidoreductase (A-specific) | 8-methyl-trans-dec-2-enoyl-ACP + proton + Nicotinamide adenine dinucleotide - reduced -> 8-methyl-decanoyl-ACP + Nicotinamide adenine dinucleotide | cytosol | 1.3.1.9 | - | -
3OAS8M10: 8-methyl-decanoyl-ACPmalonyl-[acyl-carrier-protein] C-acyltransferase (decarboxylating) | 8-methyl-decanoyl-ACP + proton + Malonyl-[acyl-carrier protein] -> 10-methyl-3-oxo-dodecanoyl-ACP + acyl carrier protein + Carbon dioxide | cytosol | 2.3.1.41 | (g.32467.CDS.5203) and (g.32467.CDS.5753) | -
3OAR10M12: 10-methyl-3-oxo-dodecanoyl-ACPNADP+ oxidoreductase | 10-methyl-3-oxo-dodecanoyl-ACP + proton + Nicotinamide adenine dinucleotide phosphate - reduced <-> 10-methyl-3-hydroxy-dodecanoyl-ACP + Nicotinamide adenine dinucleotide phosphate | cytosol | 1.1.1.100 | g.32467.CDS.1894 or g.32467.CDS.1844 or g.32467.CDS.434 or g.32467.CDS.2160 or g.32467.CDS.1235 or g.32467.CDS.5311 | -
3HAD10M12: 10-methyl-3-hydroxy-dodecanoyl-ACP hydro-lyase | 10-methyl-3-hydroxy-dodecanoyl-ACP -> 10-methyl-trans-dodec-2-enoyl-ACP + Water | cytosol | 4.2.1.59 | - | -
EAR10M12: 10mtddec2eACP[c][e]:nad[c]P+ oxidoreductase (A-specific) | 10-methyl-trans-dodec-2-enoyl-ACP + proton + Nicotinamide adenine dinucleotide phosphate - reduced -> 10-methyl-dodecanoyl-ACP + Nicotinamide adenine dinucleotide phosphate | cytosol | 1.3.1.10 | - | -
3OAS10M12: 10-methyl-dodecanoyl-ACPmalonyl-[acyl-carrier-protein] C-acyltransferase (decarboxylating) | 10-methyl-dodecanoyl-ACP + proton + Malonyl-[acyl-carrier protein] -> 12-methyl-3-oxo-tetra-decanoyl-ACP + acyl carrier protein + Carbon dioxide | cytosol | 2.3.1.41 | (g.32467.CDS.5753) and (g.32467.CDS.5203) | -
3OAR12M14: 12-methyl-3-oxo-tetra-decanoyl-ACPNADP+ oxidoreductase | 12-methyl-3-oxo-tetra-decanoyl-ACP + proton + Nicotinamide adenine dinucleotide phosphate - reduced <-> 12-methyl-3-hydroxy-tetra-decanoyl-ACP + Nicotinamide adenine dinucleotide phosphate | cytosol | 1.1.1.100 | g.32467.CDS.1894 or g.32467.CDS.2160 or g.32467.CDS.1235 or g.32467.CDS.434 or g.32467.CDS.1844 or g.32467.CDS.5311 | -
3HAD12M14: 12-methyl-3-hydroxy-tetra-decanoyl-ACP hydro-lyase | 12-methyl-3-hydroxy-tetra-decanoyl-ACP -> 12-methyl-trans-tetra-dec-2-enoyl-ACP + Water | cytosol | 4.2.1.59 | - | -
EAR12M14x: 12-methyl-trans-tetra-dec-2-enoyl-ACPNAD+ oxidoreductase (A-specific) | 12-methyl-trans-tetra-dec-2-enoyl-ACP + proton + Nicotinamide adenine dinucleotide - reduced -> 12-methyl-tetra-decanoyl-ACP + Nicotinamide adenine dinucleotide | cytosol | 1.3.1.9 | - | -
3OAS12M14: 12-methyl-tetra-decanoyl-ACPmalonyl-[acyl-carrier-protein] C-acyltransferase (decarboxylating) | 12-methyl-tetra-decanoyl-ACP + proton + Malonyl-[acyl-carrier protein] -> 14-methyl-3-oxo-hexa-decanoyl-ACP + acyl carrier protein + Carbon dioxide | cytosol | 2.3.1.41 | (g.32467.CDS.5753) and (g.32467.CDS.5203) | -
3OAR14M16: 14-methyl-3-oxo-hexa-decanoyl-ACPNADP+ oxidoreductase | 14-methyl-3-oxo-hexa-decanoyl-ACP + proton + Nicotinamide adenine dinucleotide phosphate - reduced <-> 14-methyl-3-hydroxy-hexa-decanoyl-ACP + Nicotinamide adenine dinucleotide phosphate | cytosol | 1.1.1.100 | g.32467.CDS.5311 or g.32467.CDS.2160 or g.32467.CDS.1235 or g.32467.CDS.434 or g.32467.CDS.1844 or g.32467.CDS.1894 | -
3HAD14M16: 14-methyl-3-hydroxy-hexa-decanoyl-ACP hydro-lyase | 14-methyl-3-hydroxy-hexa-decanoyl-ACP -> 14-methyl-trans-hexa-dec-2-enoyl-ACP + Water | cytosol | 4.2.1.59 | - | -
EAR14M16: 14mtpalm2eACP[c][e]:nad[c]P+ oxidoreductase (A-specific) | 14-methyl-trans-hexa-dec-2-enoyl-ACP + proton + Nicotinamide adenine dinucleotide phosphate - reduced -> 14-methyl-hexa-decanoyl-ACP + Nicotinamide adenine dinucleotide phosphate | cytosol | 1.3.1.10 | - | -
3OAS4M5: 4-methyl-pentanoyl-ACPmalonyl-[acyl-carrier-protein] C-acyltransferase (decarboxylating) | 4-methyl-pentanoyl-ACP + proton + Malonyl-[acyl-carrier protein] -> 6-methyl-3-oxo-heptanoyl-ACP + acyl carrier protein + Carbon dioxide | cytosol | 2.3.1.41 | (g.32467.CDS.5203) and (g.32467.CDS.5753) | -
3OAR6M7: 6-methyl-3-oxo-heptanoyl-ACPNADP+ oxidoreductase | 6-methyl-3-oxo-heptanoyl-ACP + proton + Nicotinamide adenine dinucleotide phosphate - reduced <-> 6-methyl-3-hydroxy-heptanoyl-ACP + Nicotinamide adenine dinucleotide phosphate | cytosol | 1.1.1.100 | g.32467.CDS.1894 or g.32467.CDS.1844 or g.32467.CDS.434 or g.32467.CDS.1235 or g.32467.CDS.2160 or g.32467.CDS.5311 | -
3OAS60: 3-oxoacyl-[acyl-carrier-protein] synthase (n-C6:0) | Butyryl-ACP (n-C4:0ACP) + proton + Malonyl-[acyl-carrier protein] -> 3-Oxohexanoyl-[acyl-carrier protein] + acyl carrier protein + Carbon dioxide | cytosol | 2.3.1.41 | (g.32467.CDS.5203) and (g.32467.CDS.5753) | -
3OAR60: 3-oxoacyl-[acyl-carrier-protein] reductase (n-C6:0) | 3-Oxohexanoyl-[acyl-carrier protein] + proton + Nicotinamide adenine dinucleotide phosphate - reduced <-> (R)-3-Hydroxyhexanoyl-[acyl-carrier protein] + Nicotinamide adenine dinucleotide phosphate | cytosol | 1.1.1.100 | g.32467.CDS.5311 or g.32467.CDS.1894 or g.32467.CDS.2160 or g.32467.CDS.1235 or g.32467.CDS.434 or g.32467.CDS.1844 | -
3OAS6M7: 6-methyl-heptanoyl-ACPmalonyl-[acyl-carrier-protein] C-acyltransferase (decarboxylating) | 6-methyl-heptanoyl-ACP + proton + Malonyl-[acyl-carrier protein] -> 8-methyl-3-oxo-nonanoyl-ACP + acyl carrier protein + Carbon dioxide | cytosol | 2.3.1.41 | (g.32467.CDS.5753) and (g.32467.CDS.5203) | -
3OAR8M9: 8-methyl-3-oxo-nonanoyl-ACPNADP+ oxidoreductase | 8-methyl-3-oxo-nonanoyl-ACP + proton + Nicotinamide adenine dinucleotide phosphate - reduced <-> 8-methyl-3-hydroxy-nonanoyl-ACP + Nicotinamide adenine dinucleotide phosphate | cytosol | 1.1.1.100 | g.32467.CDS.1894 or g.32467.CDS.1235 or g.32467.CDS.2160 or g.32467.CDS.1844 or g.32467.CDS.434 or g.32467.CDS.5311 | -
3OAS80: 3-oxoacyl-[acyl-carrier-protein] synthase (n-C8:0) | proton + Hexanoyl-ACP (n-C6:0ACP) + Malonyl-[acyl-carrier protein] -> 3-Oxooctanoyl-[acyl-carrier protein] + acyl carrier protein + Carbon dioxide | cytosol | 2.3.1.41 | (g.32467.CDS.5753) and (g.32467.CDS.5203) | -
3OAR80: 3-oxoacyl-[acyl-carrier-protein] reductase (n-C8:0) | 3-Oxooctanoyl-[acyl-carrier protein] + proton + Nicotinamide adenine dinucleotide phosphate - reduced <-> (R)-3-Hydroxyoctanoyl-[acyl-carrier protein] + Nicotinamide adenine dinucleotide phosphate | cytosol | 1.1.1.100 | g.32467.CDS.5311 or g.32467.CDS.1844 or g.32467.CDS.434 or g.32467.CDS.2160 or g.32467.CDS.1235 or g.32467.CDS.1894 | -
3OAS8M9: 8-methyl-nonanoyl-ACPmalonyl-[acyl-carrier-protein] C-acyltransferase (decarboxylating) | 8-methyl-nonanoyl-ACP + proton + Malonyl-[acyl-carrier protein] -> 10-methyl-3-oxo-undecanoyl-ACP + acyl carrier protein + Carbon dioxide | cytosol | 2.3.1.41 | (g.32467.CDS.5753) and (g.32467.CDS.5203) | -
3OAR10M11: 10-methyl-3-oxo-undecanoyl-ACPNADP+ oxidoreductase | 10-methyl-3-oxo-undecanoyl-ACP + proton + Nicotinamide adenine dinucleotide phosphate - reduced <-> 10-methyl-3-hydroxy-undecanoyl-ACP + Nicotinamide adenine dinucleotide phosphate | cytosol | 1.1.1.100 | g.32467.CDS.5311 or g.32467.CDS.1894 or g.32467.CDS.434 or g.32467.CDS.1844 or g.32467.CDS.1235 or g.32467.CDS.2160 | -
EAR121x: enoyl-[acyl-carrier-protein] reductase (NADH) (n-C12:1) | proton + Nicotinamide adenine dinucleotide - reduced + trans-3-cis-5-dodecenoyl-[acyl-carrier protein] -> cis-dodec-5-enoyl-[acyl-carrier protein] (n-C12:1) + Nicotinamide adenine dinucleotide | cytosol | 1.3.1.9 | - | -
3OAS141: 3-oxoacyl-[acyl-carrier-protein] synthase (n-C14:1) | cis-dodec-5-enoyl-[acyl-carrier protein] (n-C12:1) + proton + Malonyl-[acyl-carrier protein] -> 3-oxo-cis-myristol-7-eoyl-[acyl-carrier protein] + acyl carrier protein + Carbon dioxide | cytosol | 2.3.1.41 | - | -
FACOAL140: fatty-acid--CoA ligase (tetradecanoate) | ATP + Coenzyme A + tetradecanoate (n-C14:0) <-> AMP + Diphosphate + Tetradecanoyl-CoA (n-C14:0CoA) | cytosol | - | g.32467.CDS.1188 | -
FACOAL160i: C160 Fatty Acid Activation | ATP + Coenzyme A + Hexadecanoate (n-C16:0) -> AMP + Palmitoyl-CoA (n-C16:0CoA) + Diphosphate | cytosol | 6.2.1.3 | g.32467.CDS.1188 | -
FACOAL161: Fatty-Acid- Coenzyme A Ligase (Hexadecenoate) | ATP + Coenzyme A + Hexadecenoate (n-C16:1) <-> AMP + Hexadecenoyl-CoA (n-C16:1CoA) + Diphosphate | cytosol | - | g.32467.CDS.1188 | -
FACOAL180i: C180 Fatty Acid Activation | ATP + Coenzyme A + octadecanoate (n-C18:0) -> AMP + Diphosphate + Stearoyl-CoA (n-C18:0CoA) | cytosol | 6.2.1.3 | g.32467.CDS.1188 | -
FACOAL181i: C181 Fatty Acid Activation | ATP + Coenzyme A + octadecenoate (n-C18:1) -> AMP + Octadecenoyl-CoA (n-C18:1CoA) + Diphosphate | cytosol | 6.2.1.3 | g.32467.CDS.1188 | -
FACOALAI15: fatty-acid--CoA ligase (ANTEISO15) | ATP + Coenzyme A + Fatty acid (Anteiso-C15:0) <-> fa4coa,Anteiso-C15:0 CoA Anteisopentadecanoyl-CoA + AMP + Diphosphate | cytosol | 6.2.1.3 | g.32467.CDS.1188 | -
FACOALAI17: fatty-acid--CoA ligase (ANTEISO17) | ATP + Coenzyme A + Fatty acid (Anteiso-C17:0) <-> fa12coa,Anteiso-C17:0 CoA Anteisoheptadecanoyl-CoA + AMP + Diphosphate | cytosol | 6.2.1.3 | g.32467.CDS.1188 | -
FACOALI14: fatty-acid--CoA ligase (ISO14) | ATP + Coenzyme A + Fatty acid (Iso-C14:0) <-> AMP + fa1coa,Iso-C14:0 CoA Isotetradecanoyl-CoA + Diphosphate | cytosol | 6.2.1.3 | g.32467.CDS.1188 | -
FACOALI15: fatty-acid--CoA ligase (ISO15) | ATP + Coenzyme A + Fatty acid (Iso-C15:0) <-> AMP + fa3coa,Iso-C15:0 CoA Isopentadecanoyl-CoA + Diphosphate | cytosol | 6.2.1.3 | g.32467.CDS.1188 | -
FACOALI16: fatty-acid--CoA ligase (ISO16) | ATP + Coenzyme A + Fatty acid (iso-C16:0) <-> AMP + fa6coa,Iso-C16:0 CoA Isohexadecanoyl-CoA + Diphosphate | cytosol | 6.2.1.3 | g.32467.CDS.1188 | -
FACOALI17: fatty-acid--CoA ligase (ISO17) | ATP + Coenzyme A + Fatty acid (Iso-C17:0) <-> AMP + fa11coa, Iso-C17:0 CoA Isoheptadecanoyl-CoA + Diphosphate | cytosol | 6.2.1.3 | g.32467.CDS.1188 | -
KAS14: beta-ketoacyl-ACP synthase | Acetyl-ACP + proton + Malonyl-[acyl-carrier protein] -> acyl carrier protein + Acetoacetyl-ACP + Carbon dioxide | cytosol | 2.3.1.41 | (g.32467.CDS.5203) and (g.32467.CDS.5753) | -
3OAR40: 3-oxoacyl-[acyl-carrier-protein] reductase (n-C4:0) | Acetoacetyl-ACP + proton + Nicotinamide adenine dinucleotide phosphate - reduced <-> (3R)-3-Hydroxyacyl-[acyl-carrier protein] + Nicotinamide adenine dinucleotide phosphate | cytosol | 1.1.1.100 | g.32467.CDS.5311 or g.32467.CDS.1894 or g.32467.CDS.434 or g.32467.CDS.1844 or g.32467.CDS.2160 or g.32467.CDS.1235 | -